FAD biosynthesis in Rhodovarius crocodyli

Class: Cofactor biosynthesis. Proteins placed by automatic annotation (unreviewed entries).

Sub-pathway: FAD from FMN
Step 1 of 1: FAD synthase (EC 2.7.7.2); riboflavin kinase (EC 2.7.1.26). Genes: EOD42_24915 (A0A437LW76)
  FMN + ATP + H(+) = FAD + diphosphate [RHEA:17237]
  riboflavin + ATP = FMN + ADP + H(+) [RHEA:14357]
